A KEGG organism pathway
Organism: Papilio machaon (common yellow swallowtail) (Eukaryotes > Animals > Insects > Lepidoptera)
Genes are placed on KEGG's reference pathway by orthology. The organism may not use every step.

[Genes]
* mtSSB (106708541): single-stranded DNA-binding protein, mitochondrial [K03111]
* rnh1 (106712358): ribonuclease H1 [K03469; EC 3.1.26.4]
* RpA-70 (106710569): replication protein [K07466]
* Pcna (106709885): proliferating cell nuclear antigen [K04802]
* Dna2 (106709110): DNA replication ATP-dependent helicase/nuclease DNA2 [K10742; EC 5.6.2.3, 3.1.-.-]
* Fen1 (106718676): flap endonuclease 1 [K04799; EC 3.1.-.-]
* DNAlig1 (106716423): DNA ligase 1 [K10747; EC 6.5.1.1, 6.5.1.6, 6.5.1.7]
* DNApol-alpha180 (106707880): DNA polymerase alpha catalytic subunit [K02320; EC 2.7.7.7]
* DNApol-alpha73 (106721523): LOW QUALITY PROTEIN: DNA polymerase alpha subunit [K02321]
* DNApol-alpha50 (106710761): LOW QUALITY PROTEIN: DNA primase small subunit [K02684; EC 2.7.7.102]
* Prim2 (106714230): DNA primase large subunit [K02685]
* PolD1 (106718556): DNA polymerase delta catalytic subunit [K02327; EC 2.7.7.7]
* 106714987: DNA polymerase delta subunit 2-like [K02328]
* 106714989: DNA polymerase delta small subunit-like [K02328]
* 106711870: DNA polymerase delta subunit 3-like [K03504]
* DNApol-epsilon255 (106712041): LOW QUALITY PROTEIN: DNA polymerase epsilon catalytic subunit [K02324; EC 2.7.7.7]
* DNApol-epsilon58 (106713272): DNA polymerase epsilon subunit 2 [K02325; EC 2.7.7.7]
* Chrac-14 (106708081): DNA polymerase epsilon subunit 3 [K02326; EC 2.7.7.7]
* PolE4 (106721347): DNA polymerase epsilon subunit 4 [K03506; EC 2.7.7.7]
* Mcm2 (106721109): DNA replication licensing factor Mcm2 [K02540; EC 5.6.2.3]
* Mcm3 (106711813): DNA replication licensing factor Mcm3 [K02541; EC 5.6.2.3]
* dpa (106716487): DNA replication licensing factor MCM4 [K02212; EC 5.6.2.3]
* Mcm5 (106721638): DNA replication licensing factor mcm5-A [K02209; EC 5.6.2.3]
* 106720473: DNA replication licensing factor Mcm6 [K02542; EC 5.6.2.3]
* 106707778: DNA replication licensing factor mcm7-B [K02210; EC 5.6.2.3]
* RPA2 (106717820): replication protein [K10739]
* Gnf1 (106707801): replication factor [K10754]

Name of this pathway: DNA replication - Papilio machaon (common yellow swallowtail)
KEGG pathway pmac03030
Class: Genetic Information Processing > Replication and repair
